GMP biosynthesis in Stutzerimonas degradans

Class: Purine metabolism. Proteins placed by automatic annotation (unreviewed entries).

Sub-pathway: GMP from XMP (L-Gln route)
Step 1 of 1: GMP synthase (glutamine-hydrolyzing) (EC 6.3.5.2). Genes: guaA (CXK95_13415, A0A8E2U1I7)
  XMP + L-glutamine + ATP + H2O = GMP + L-glutamate + AMP + diphosphate + 2 H(+) [RHEA:11680]
